L-valine degradation in Mycobacterium kumamotonense

Class: Amino-acid degradation. Proteins placed by automatic annotation (unreviewed entries).

Member: 3-hydroxyisobutyrate dehydrogenase (EC 1.1.1.31). Genes: ACT18_04285 (A0A1B8SJZ1)
  3-hydroxy-2-methylpropanoate + NAD(+) = 2-methyl-3-oxopropanoate + NADH + H(+) [RHEA:17681]
